# LPERR01G04460 targets

Organism: Leersia perrieri
Source: PlantRegMap
Method: promoter motif matches that lie in conserved elements or pass the FunTFBS conservation filter

Targets with a functional binding site (FunTFBS) (57):
LPERR03G33360, LPERR04G21660, LPERR01G13070, LPERR04G08910, LPERR11G05060, LPERR08G12660, LPERR06G17790, LPERR11G15630, LPERR09G12240, LPERR12G14330, LPERR06G20140, LPERR08G08280, LPERR05G03620, LPERR01G25050, LPERR07G16710, LPERR10G12180, LPERR01G05650, LPERR01G05710, LPERR01G34400, LPERR10G07710, LPERR02G12700, LPERR10G15100, LPERR02G16180, LPERR12G03360, LPERR04G01770,
LPERR01G19160, LPERR07G19460, LPERR05G08710, LPERR03G05780, LPERR05G05860, LPERR08G15800, LPERR05G23100, LPERR07G06090, LPERR01G27690, LPERR01G17040, LPERR05G09950, LPERR04G13360, LPERR06G09150, LPERR05G06240, LPERR05G19490, LPERR01G31750, LPERR08G11720, LPERR02G21790, LPERR04G21650, LPERR12G06850, LPERR11G03180, LPERR02G23330, LPERR01G07750, LPERR07G04550, LPERR02G09320,
LPERR05G09940, LPERR02G26250, LPERR05G11910, LPERR01G27700, LPERR01G10970, LPERR03G33350, LPERR03G35190

Targets with a motif in a conserved element (161):
LPERR09G06650 LPERR07G15220 LPERR03G09770 LPERR04G16270 LPERR02G05120 LPERR05G18010 LPERR03G20240 LPERR03G01460 LPERR12G03800 LPERR02G07800 LPERR05G15480 LPERR05G06980 LPERR04G23200 LPERR06G21410 LPERR12G16110 LPERR09G08210 LPERR02G05100 LPERR06G05570 LPERR01G03330 LPERR08G13750 LPERR03G21890 LPERR07G22550 LPERR03G21640 LPERR04G14990 LPERR02G27060
LPERR09G10360 LPERR03G15150 LPERR07G19720 LPERR11G17500 LPERR03G20590 LPERR07G13920 LPERR02G15920 LPERR05G15710 LPERR11G05310 LPERR07G21990 EPlLPEG00000000435 LPERR09G13780 LPERR01G22130 LPERR07G18820 LPERR08G08040 LPERR02G17830 LPERR08G11440 LPERR12G16320 LPERR09G09240 LPERR11G03100 LPERR12G08830 LPERR02G09420 LPERR07G01210 LPERR01G32160 LPERR04G19420
LPERR11G10780 LPERR08G04550 LPERR02G22950 LPERR07G02710 LPERR06G11460 LPERR08G03160 LPERR01G21300 LPERR10G06810 LPERR03G09760 LPERR01G31310 LPERR11G07130 LPERR10G07960 LPERR04G05060 LPERR01G18390 LPERR07G04540 LPERR04G18750 LPERR01G39900 LPERR07G09240 LPERR06G04330 LPERR03G34710 LPERR09G14820 LPERR08G17450 LPERR03G18900 LPERR05G19210 LPERR03G05710
LPERR01G23040 LPERR07G22000 LPERR02G05160 LPERR01G23480 LPERR10G13100 LPERR03G04080 LPERR07G06070 LPERR05G10360 LPERR03G13110 LPERR10G06520 LPERR06G08490 LPERR12G12890 LPERR01G12670 LPERR08G12600 LPERR03G02940 LPERR09G08570 LPERR06G20560 LPERR05G22500 LPERR05G22650 LPERR06G01680 LPERR05G15340 LPERR02G11750 LPERR07G18740 LPERR11G16070 LPERR11G20050
LPERR02G00780 LPERR11G12030 LPERR01G24170 LPERR05G04700 LPERR09G06090 LPERR05G05380 LPERR01G03070 LPERR02G30510 LPERR01G05980 LPERR04G24450 LPERR03G31070 LPERR02G22960 LPERR01G29240 LPERR02G02520 LPERR04G16530 LPERR02G18110 LPERR02G29560 LPERR01G18930 LPERR05G18020 LPERR03G22490 LPERR12G04410 LPERR01G14950 LPERR01G34830 LPERR03G31660 LPERR06G17270
LPERR05G18730 LPERR02G09180 LPERR07G20040 LPERR03G11800 LPERR02G16980 LPERR12G08700 LPERR01G28730 LPERR12G12610 LPERR09G10690 LPERR03G10490 LPERR12G12770 LPERR03G22860 LPERR02G30470 LPERR03G28330 LPERR02G23780 LPERR02G28020 LPERR03G26900 LPERR01G03120 LPERR02G08180 LPERR08G17340 LPERR05G06970 LPERR06G13950 LPERR01G24260 LPERR06G02010 LPERR12G11790
EPlLPEG00000000122 LPERR03G17660 LPERR11G12470 LPERR04G09750 LPERR08G15730 LPERR08G03690 LPERR06G23570 LPERR06G08120 LPERR11G02270 LPERR11G00580 LPERR02G28510
